# Phvul.007G011600 targets

Organism: Phaseolus vulgaris
Source: PlantRegMap
Method: promoter motif matches that lie in conserved elements or pass the FunTFBS conservation filter

Targets with a functional binding site (FunTFBS) (9):
Phvul.011G105500, Phvul.009G217600, Phvul.004G017700, Phvul.005G101100, Phvul.001G240400, Phvul.003G162600, Phvul.011G213600, Phvul.003G275500, Phvul.011G177000

Targets with a motif in a conserved element (32):
Phvul.001G044900, Phvul.001G176100, Phvul.002G078600, Phvul.002G079900, Phvul.002G143300, Phvul.003G067200, Phvul.004G051600, Phvul.004G168100, Phvul.005G113200, Phvul.005G137700, Phvul.005G139300, Phvul.006G058200, Phvul.007G035600, Phvul.007G093400, Phvul.007G094700, Phvul.007G108200, Phvul.007G183900, Phvul.008G016000, Phvul.008G035500, Phvul.008G060400, Phvul.008G070000, Phvul.009G016000, Phvul.009G045000, Phvul.009G062200, Phvul.009G213200,
Phvul.009G263300, Phvul.010G119300, Phvul.010G144400, Phvul.011G035500, Phvul.011G059900, Phvul.011G077900, Phvul.011G094000
